Pathway: O-Antigen repeat unit biosynthesis - Thioalkalivibrio nitratireducens
KEGG pathway tni00542
Organism: Thioalkalivibrio nitratireducens (Prokaryotes > Bacteria > other Gammaproteobacteria > Thioalkalivibrio)
Genes are placed on KEGG's reference pathway by orthology. The organism may not use every step.
Class: Metabolism > Glycan biosynthesis and metabolism

## Genes
- wecA_[H] (TVNIR_1380): Undecaprenyl-phosphate N-acetylglucosaminyl 1-phosphate transferase [K02851; EC 2.7.8.33, 2.7.8.35]
